Organism: Atractosteus spatula. Proteins placed by automatic annotation (unreviewed entries).

Member: hyaluronan synthase (EC 2.4.1.212). Genes: Has2 (GTO95_0012721, A0A8J7P8J8)
  [hyaluronan](n) + UDP-N-acetyl-alpha-D-glucosamine = N-acetyl-beta-D-glucosaminyl-(1->4)-[hyaluronan](n) + UDP + H(+) [RHEA:20465]
  N-acetyl-beta-D-glucosaminyl-(1->4)-[hyaluronan](n) + UDP-alpha-D-glucuronate = [hyaluronan](n+1) + UDP + H(+) [RHEA:12528]

Pathway: hyaluronan biosynthesis (glycan biosynthesis) in Atractosteus spatula.
